# Protein homeostasis > protein quality control > Hsp90 chaperone system > Hsp90-co-chaperone (SGT1)

Organism: Citrus clementina
Source: MapMan bin assignment (PLAZA 5.0)

Genes assigned to this bin (1):
- LOC18031926 (protein SGT1 homolog B)

Identifier: 19.1.6.3
Parent bin: Protein homeostasis > protein quality control > Hsp90 chaperone system
